Organism: Oryza rufipogon
Source: OrufipogonCyc enzyme list, placed on PMN pathways by enzyme name (computationally predicted pathway/genome database)

Steps:
1. chorismate => prephenate (EC 5.4.99.5)
   enzyme: chorismate mutase, encoded by ORUFI12G18610, ORUFI01G35210, ORUFI08G18110, ORUFI02G06260
2. prephenate + L-aspartate <=> L-arogenate + oxaloacetate (EC 2.6.1.78)
   no enzyme is linked to this step in the database
3. prephenate + L-glutamate <=> L-arogenate + 2-oxoglutarate (EC 2.6.1.79)
   no enzyme is linked to this step in the database
   follows step 1
4. L-arogenate + NAD+ => L-tyrosine + CO2 + NADH (EC 1.3.1.43)
   enzyme: arogenate dehydrogenase, encoded by ORUFI06G18690, ORUFI06G28930
   follows step 2

Genes (6): ORUFI12G18610, ORUFI01G35210, ORUFI08G18110, ORUFI02G06260, ORUFI06G18690, ORUFI06G28930

The pathway described above is: L-tyrosine biosynthesis III

Identifier: PWY-6120
Pathway class: L-tyrosine Biosynthesis
Expected taxonomic range: Embryophyta; Fungi; Bacteria
References: PMID 12354106, 4206476, 4379953, 15171683, 2590341

Summary (from the reference record of this pathway):
General Background The three aromatic amino acids, L-tryptophan, L-tyrosine, and L-phenylalanine, derived from the common precursor chorismate, are constituents of proteins, and precursors of many plant secondary metabolites. Two steps are required for conversion of prephenate to L-tyrosine: a dehydrogenation/decarboxylation and a transamination. Two possible routes for this conversion are known. In the route described in tyrosine biosynthesis I the decarboxylation occurs first, resulting in the intermediate 4-hydroxyphenylpyruvate, followed by a transamination to L-tyrosine. In the second route, described here, transamination occurs first, resulting in formation of L-arogenate, which is subsequently decarboxylated to L-tyrosine. While the first route has been confirmed in many microorganisms, including E.coli and yeast, some other bacteria, including cyanobacteria, as well as many plants, employ the arogenate route [PMID 4206476, 3298985]. The two routes have been reported to co-exist in many microorganisms. In addition, the 4-hydroxyphenylpyruvate route cannot be completely ruled out for plants based on these facts: 1) early studies detected prephenate dehydrogenase activity in mung bean shoots [PMID 4379953]. 2) the Arabidopsis arogenate dehydrogenase TyrAAT2 presents a weak prephenate dehydrogenase activity [PMID 12354106], even though the high Km for prephenate and low specific activity of prephenate dehydrogenase reaction indicates the reaction is unlikely physiologically significant. Two types of arogenate dehydrogenase are known, that utilze either NADP+ or NAD+. These two types are described by the pathways tyrosine biosynthesis II and tyrosine biosynthesis III, respectively. About This Pathway The two key reactions in this pathway are catalyzed by the enzymes prephenate aminotransferase and arogenate dehydrogenase, respectively. Arogenate is the branch-point and the immediate precursor for the synthesis of both tyrosine and phenylalanine. Arogenate dehydrogenase is the key enzyme channeling arogenate towards tyrosine synthesis. Its activity is strongly feedback inhibited by tyrosine. The Arabidopsis arogenate dehydrogenase [PMID 12354106], as well as the enzyme from the cyanobacterium Synechocystis sp. PCC 6803 [PMID 15171683], are strictly NADP-dependent (see tyrosine biosynthesis II). The enzymes from maize and the actinobacterium Actinoplanes missouriensis [PMID 2590341] are strictly NAD-dependent.
